Organism: Pseudonocardia endophytica. Proteins placed by automatic annotation (unreviewed entries).

Sub-pathway: sirohydrochlorin from precorrin-2
Step 1 of 1: precorrin-2 dehydrogenase (EC 1.3.1.76). Genes: EV378_0901 (A0A4R1HR61)
  precorrin-2 + NAD(+) = sirohydrochlorin + NADH + 2 H(+) [RHEA:15613]

Pathway: siroheme biosynthesis (porphyrin-containing compound metabolism) in Pseudonocardia endophytica.
